EMBL GEMs Legionella fallonii LLAP 10: Murein Biosynthesis
Organism: Legionella fallonii LLAP 10
13 reactions and 9 genes.
The model file names no subsystems; reactions are grouped by the subsystem or pathway that their identifiers have in BiGG, VMH, KEGG or MetaCyc, so a group may be only a fragment of its pathway.

1. N-Acetylneuraminate pyruvate-lyase, EC 2.5.1.56
   N-Acetyl-D-mannosamine + H2O + Phosphoenolpyruvate -> N-Acetylneuraminate + Phosphate  (cytosol)
   Genes: WP_045094951.1

2. Murein D,D-carboxypeptidase (murein5p3p) (periplasm), EC 3.4.16.4
   H2O + Two linked disacharide pentapeptide and tripeptide murein units (uncrosslinked, middle of chain) -> D-Alanine + Two linked disacharide tetrapeptide and tripeptide murein units (uncrosslinked, middle of chain)  (periplasm)
   Genes: WP_045095519.1 or WP_045096305.1

3. Murein L,D-carboxypeptidase (murein4p3p) (periplasm), EC 3.4.17.13
   H2O + Two linked disacharide tetrapeptide and tripeptide murein units (uncrosslinked, middle of chain) -> D-Alanine + Two linked disacharide tripeptide murein units (uncrosslinked, middle of chain)  (periplasm)

4. Murein polymerizing transglycosylase
   2 Undecaprenyl-diphospho-N-acetylmuramoyl-(N-acetylglucosamine)-L-ala-D-glu-meso-2,6-diaminopimeloyl-D-ala-D-ala [cytosol] -> 2 H+ [cytosol] + 2 Undecaprenyl diphosphate [cytosol] + Two linked disacharide pentapeptide murein units (uncrosslinked, middle of chain) [periplasm]
   Genes: WP_045095101.1 or WP_045095650.1 or WP_045096715.1 or (WP_045095101.1 and WP_045096358.1) or (WP_045095650.1 and WP_045096358.1)

5. Murein crosslinking transpeptidase 1A:(A2pm->D-ala) (periplasm)
   Two linked disacharide pentapeptide murein units (uncrosslinked, middle of chain) -> D-Alanine + Two disacharide linked murein units, pentapeptide crosslinked tetrapeptide (A2pm->D-ala) (middle of chain)  (periplasm)
   Genes: WP_045095090.1 or WP_045095101.1 or WP_045095346.1

6. Murein D,D-carboxypeptidase (murein5px4p) (periplasm), EC 3.4.16.4
   H2O + Two disacharide linked murein units, pentapeptide crosslinked tetrapeptide (A2pm->D-ala) (middle of chain) -> D-Alanine + Two disacharide linked murein units, tetrapeptide corsslinked tetrapeptide (A2pm->D-ala) (middle of chain)  (periplasm)
   Genes: WP_045095519.1 or WP_045096305.1

7. Murein crosslinking transpeptidase 1B:(A2pm->A2pm) (periplasm)
   Two linked disacharide pentapeptide murein units (uncrosslinked, middle of chain) -> D-Alanyl-D-alanine + Two disacharide linked murein units, pentapeptide corsslinked tripeptide (A2pm->A2pm) (middle of chain)  (periplasm)
   Genes: WP_045095101.1

8. Murein D,D-carboxypeptidase (murein5p5p) (periplasm), EC 3.4.16.4
   H2O + Two linked disacharide pentapeptide murein units (uncrosslinked, middle of chain) -> D-Alanine + Two linked disacharide pentapeptide and tetrapeptide murein units (uncrosslinked, middle of chain)  (periplasm)
   Genes: WP_045095519.1 or WP_045096305.1

9. Murein D,D-carboxypeptidase (murein5p4p) (periplasm), EC 3.4.16.4
   H2O + Two linked disacharide pentapeptide and tetrapeptide murein units (uncrosslinked, middle of chain) -> D-Alanine + Two linked disacharide tetrapeptide murein units (uncrosslinked, middle of chain)  (periplasm)
   Genes: WP_045095519.1 or WP_045096305.1

10. Murein L,D-carboxypeptidase (murein4p4p) (periplasm), EC 3.4.17.13
   H2O + Two linked disacharide tetrapeptide murein units (uncrosslinked, middle of chain) -> D-Alanine + Two linked disacharide tetrapeptide and tripeptide murein units (uncrosslinked, middle of chain)  (periplasm)

11. Murein polymerizing transglycosylase 2 (three linked units)
   Undecaprenyl-diphospho-N-acetylmuramoyl-(N-acetylglucosamine)-L-ala-D-glu-meso-2,6-diaminopimeloyl-D-ala-D-ala [cytosol] + Two linked disacharide pentapeptide murein units (uncrosslinked, middle of chain) [periplasm] -> H+ [cytosol] + Undecaprenyl diphosphate [cytosol] + Three linked disacharide pentapeptide murein units (uncrosslinked, middle of chain) [periplasm]
   Genes: WP_045095101.1 or WP_045095650.1 or (WP_045095101.1 and WP_045096358.1) or (WP_045095650.1 and WP_045096358.1)

12. Murein crosslinking transpeptidase 1A:(A2pm->D-ala) (periplasm)
   Three linked disacharide pentapeptide murein units (uncrosslinked, middle of chain) -> 2 D-Alanine + Three disacharide linked murein units (pentapeptide crosslinked tetrapeptide (A2pm->D-ala) tetrapeptide corsslinked tetrapeptide (A2pm->D-ala)) (middle of chain)  (periplasm)
   Genes: WP_045095090.1 or WP_045095101.1 or WP_045095346.1

13. Murein D,D-carboxypeptidase (murein5px4px4p) (periplasm), EC 3.4.16.4
   H2O + Three disacharide linked murein units (pentapeptide crosslinked tetrapeptide (A2pm->D-ala) tetrapeptide corsslinked tetrapeptide (A2pm->D-ala)) (middle of chain) -> D-Alanine + Three disacharide linked murein units (tetrapeptide crosslinked tetrapeptide (A2pm->D-ala) & tetrapeptide corsslinked tetrapeptide (A2pm->D-ala)) (middle of chain)  (periplasm)
   Genes: WP_045095519.1 or WP_045096305.1

Genes: WP_045094951.1, WP_045095090.1, WP_045095101.1, WP_045095346.1, WP_045095519.1, WP_045096305.1, WP_045095650.1, WP_045096715.1, WP_045096358.1